A KEGG organism pathway
Organism: Pantoea rwandensis (Prokaryotes > Bacteria > Enterobacteria > Pantoea)
The steps and any description are KEGG's general ones. This genome's genes are matched to them by orthology.

Genes
LH22_01560: UDP-phosphate N-acetylglucosaminyl 1-phosphate transferase [K02851; EC 2.7.8.33, 2.7.8.35]

The pathway described above: O-Antigen repeat unit biosynthesis - Pantoea rwandensis
KEGG pathway kln00542
Class: Metabolism > Glycan biosynthesis and metabolism
